Glycolysis in Neomicrococcus aestuarii B18

Genome GCF_001887245.1 (Actinomycetota); 10 of 18 orthologous groups present.

- Pgi, Glucose-6-phosphate isomerase (COG0166; EC 5.3.1.9): BHE16_RS03150 (WP_071893661.1, 545 aa)
- PfkA, 6-phosphofructokinase, ATP- or PPi-dependent (COG0205; EC 2.7.1.11;EC 2.7.1.90): BHE16_RS11395 (WP_071894943.1, 342 aa)
- RbsK, 6-phosphofructokinase, ribokinase family (COG0524; EC 2.7.1.11): BHE16_RS08015 (WP_071894425.1, 304 aa)
- Fba, Fructose bisphosphate aldolase, class II (COG0191; EC 4.1.2.13): BHE16_RS07110 (WP_071894285.1, 339 aa)
- TpiA, Triosephosphate isomerase (COG0149; EC 5.3.1.1): BHE16_RS03170 (WP_071893664.1, 271 aa)
- GapA, Glyceraldehyde-3-phosphate dehydrogenase (COG0057; EC 1.2.1.12): BHE16_RS01935 (WP_071893461.1, 478 aa), BHE16_RS03180 (WP_071893666.1, 340 aa)
- Pgk, 3-phosphoglycerate kinase (COG0126; EC 2.7.2.3): BHE16_RS03175 (WP_071893665.1, 409 aa)
- GpmA, Phosphoglycerate mutase, BPG-dependent (COG0588; EC 5.4.2.11): BHE16_RS06185 (WP_071894147.1, 247 aa)
- Eno, Enolase (COG0148; EC 4.2.1.11): BHE16_RS05395 (WP_071894020.1, 426 aa)
- PykF, Pyruvate kinase (COG0469; EC 2.7.1.40): BHE16_RS00935 (WP_071893298.1, 508 aa)
Not found in this genome: Glk (COG0837), Hxk (COG5026), OxdD (COG2140), Pfk2 (COG4809), Fba1 (COG3588), FbaB (COG1830), GpmI (COG0696), ApgM (COG3635)
